EMBL GEMs Acetobacter ghanensis LMG 23848T: Valine, leucine, and isoleucine metabolism
Organism: Acetobacter ghanensis LMG 23848T
18 reactions and 14 genes.
The model file names no subsystems; reactions are grouped by the subsystem or pathway that their identifiers have in BiGG, VMH, KEGG or MetaCyc, so a group may be only a fragment of its pathway.

1. 3-hydroxyisobutyryl-CoA hydrolase, EC 3.1.2.4
   H2O + (S)-3-Hydroxyisobutyryl-CoA → Coenzyme A + H+ + 3-Hydroxy-2-methylpropanoate  (cytosol)

2. 3-hydroxyisobutyrate dehydrogenase, EC 1.1.1.35
   Nicotinamide adenine dinucleotide + 3-Hydroxy-2-methylpropanoate → H+ + Nicotinamide adenine dinucleotide - reduced + (S)-Methylmalonate semialdehyde  (cytosol)

3. Acetolactate synthase, EC 2.2.1.6
   H+ + 2 Pyruvate → (S)-2-Acetolactate + CO2  (cytosol)
   Genes: WP_059024481.1 or (WP_059024300.1 and WP_083503692.1)

4. Ketol-acid reductoisomerase (2,3-dihydroxy-3-methylbutanoate), EC 1.1.1.86
   (R)-2,3-Dihydroxy-3-methylbutanoate + Nicotinamide adenine dinucleotide phosphate ⇌ (S)-2-Acetolactate + H+ + Nicotinamide adenine dinucleotide phosphate - reduced  (cytosol)
   Genes: WP_059024834.1

5. Acyl CoA dehydrogenase  isobutyryl CoA, EC 1.3.99.2
   O2 + 2 Isobutyryl-CoA → 2 H2O + 2 2-Methylprop-2-enoyl-CoA  (cytosol)
   Genes: WP_083503599.1

6. Dihydroxy-acid dehydratase (2,3-dihydroxy-3-methylbutanoate), EC 4.2.1.9
   (R)-2,3-Dihydroxy-3-methylbutanoate → 3-Methyl-2-oxobutanoate + H2O  (cytosol)
   Genes: WP_059022599.1

7. 2-isopropylmalate synthase, EC 2.3.3.13
   3-Methyl-2-oxobutanoate + Acetyl-CoA + H2O → 3-Carboxy-3-hydroxy-4-methylpentanoate + Coenzyme A + H+  (cytosol)
   Genes: WP_059022876.1

8. 2-isopropylmalate hydratase, EC 4.2.1.33
   2-Isopropylmaleate + H2O ⇌ 3-Carboxy-3-hydroxy-4-methylpentanoate  (cytosol)
   Genes: WP_059024814.1 or (WP_059024176.1 and WP_059024814.1)

9. Valine transaminase, EC 2.6.1.6
   2-Oxoglutarate + L-Valine ⇌ 3-Methyl-2-oxobutanoate + L-Glutamate  (cytosol)
   Genes: WP_059024311.1 or WP_059024400.1

10. Isoleucine transaminase, EC 2.6.1.42
   2-Oxoglutarate + L-Isoleucine ⇌ (S)-3-Methyl-2-oxopentanoate + L-Glutamate  (cytosol)
   Genes: WP_059024311.1 or WP_059024400.1

11. Leucine transaminase, EC 2.6.1.67
   2-Oxoglutarate + L-Leucine ⇌ 4-Methyl-2-oxopentanoate + L-Glutamate  (cytosol)
   Genes: WP_059024311.1 or WP_059024400.1

12. 3-isopropylmalate dehydrogenase, EC 1.1.1.85
   3-Carboxy-2-hydroxy-4-methylpentanoate + Nicotinamide adenine dinucleotide → 3-Carboxy-4-methyl-2-oxopentanoate + H+ + Nicotinamide adenine dinucleotide - reduced  (cytosol)
   Genes: WP_059024175.1

13. 2-Oxo-4-methyl-3-carboxypentanoate decarboxylation, EC 1.1.1.85
   3-Carboxy-4-methyl-2-oxopentanoate + H+ → 4-Methyl-2-oxopentanoate + CO2  (cytosol)
   Genes: none (spontaneous)

14. 3-isopropylmalate dehydratase, EC 4.2.1.33
   3-Carboxy-2-hydroxy-4-methylpentanoate ⇌ 2-Isopropylmaleate + H2O  (cytosol)
   Genes: WP_059024814.1 or (WP_059024176.1 and WP_059024814.1)

15. L-threonine deaminase, EC 4.3.1.19
   L-Threonine → 2-Oxobutanoate + Ammonium  (cytosol)
   Genes: WP_059023576.1 or WP_059024749.1

16. 2-aceto-2-hydroxybutanoate synthase, EC 2.2.1.6
   2-Oxobutanoate + H+ + Pyruvate → (S)-2-Aceto-2-hydroxybutanoate + CO2  (cytosol)
   Genes: WP_059024481.1 or (WP_059024300.1 and WP_083503692.1)

17. Ketol-acid reductoisomerase (2-Acetolactate), EC 1.1.1.86
   (S)-2-Aceto-2-hydroxybutanoate + H+ + Nicotinamide adenine dinucleotide phosphate - reduced ⇌ (R)-2,3-Dihydroxy-3-methylpentanoate + Nicotinamide adenine dinucleotide phosphate  (cytosol)
   Genes: WP_059024834.1

18. Dihydroxy-acid dehydratase (2,3-dihydroxy-3-methylpentanoate), EC 4.2.1.9
   (R)-2,3-Dihydroxy-3-methylpentanoate → (S)-3-Methyl-2-oxopentanoate + H2O  (cytosol)
   Genes: WP_059022599.1

Genes: WP_059024481.1, WP_059024300.1, WP_083503692.1, WP_083503599.1, WP_059022599.1, WP_059024311.1, WP_059024400.1, WP_059024175.1, WP_059024814.1, WP_059024176.1, WP_059022876.1, WP_059024834.1, WP_059023576.1, WP_059024749.1